Organism: Mus musculus (translated from human by orthology)
Evidence: text mining, prediction, high-throughput screens or automatic expansion of pathway diagrams; not curated as such by hand

Text-mined or predicted regulation:
Nr1h4 (Bile acid receptor) represses transcription of [this gene product] [GEREDB; PMID 15337761, 20699090]
Clock (Circadian locomoter output cycles protein kaput) represses transcription of [this gene product] [GEREDB; PMID 20674862]
Nr2f2 (COUP transcription factor 2) represses transcription of [this gene product] [ExTRI, GEREDB; PMID 12777384]
Pitx2 (Pituitary homeobox 2) induces transcription of [this gene product] [ExTRI; PMID 12777384]
Sp1 represses transcription of [this gene product] [GEREDB; PMID 10638196]
Transcription factors without a cited paper, each regulates transcription of [this gene product]: Arid2 [ReMap, DoRothEA confidence D]; Ccnt2, Ctcf, E2f6, Ep300, Gabpa, Gata1, Hdac2, Hmgn3, Jun, Junb, Jund, Mafk, Max, Myc, Nrf1, Sirt6, Tal1, Trim28 [ENCODE-distal]; Cebpa, Egr1, Ets1, Foxa1, Gata3, Prdm14, Stat1, Tfap2c [PAZAR, DoRothEA confidence D]; Fos [ENCODE-distal, HOCOMOCO, PAZAR, DoRothEA confidence C]; Gata2 [ENCODE-distal, PAZAR, DoRothEA confidence D]; Srf [ENCODE-distal, ReMap, DoRothEA confidence D]

Target: Mttp
Identifier: O08601
Protein name: Microsomal triglyceride transfer protein large subunit